EMBL GEMs Prochlorococcus marinus subsp pastoris str CCMP1986 MED4: Alanine and Aspartate Metabolism
Organism: Prochlorococcus marinus subsp pastoris str CCMP1986 MED4
4 reactions and 4 genes.
The model file names no subsystems; reactions are grouped by the subsystem or pathway that their identifiers have in BiGG, VMH, KEGG or MetaCyc, so a group may be only a fragment of its pathway.

- L-Alanine ⇌ D-Alanine in the cytosol. Alanine racemase (EC 5.1.1.1), encoded by WP_011133155.1.
- 4-Phospho-L-aspartate + H+ + NADPH → L-Aspartate 4-semialdehyde + NADP+ + Phosphate in the cytosol. Aspartate semialdehyde dehydrogenase  irreversible (EC 1.2.1.11), encoded by WP_011133281.1.
- L-Aspartate + ATP + Ammonium → AMP + L-Asparagine + H+ + Diphosphate in the cytosol. Asparagine synthetase (EC 6.3.1.1), no gene assigned.
- 2-Oxoglutarate + L-Aspartate ⇌ L-Glutamate + Oxaloacetate in the cytosol. Aspartate transaminase (EC 2.6.1.1), encoded by WP_011132308.1 or WP_011133128.1.

Genes: WP_011133155.1, WP_011133281.1, WP_011132308.1, WP_011133128.1